Taurine biosynthesis in Vombatus ursinus

Class: Organosulfur biosynthesis. Proteins placed by automatic annotation (unreviewed entries).

Sub-pathway: hypotaurine from L-cysteine
Step 1 of 2: cysteine dioxygenase (EC 1.13.11.20). Genes: CDO1 (A0A4X2KN05)
  L-cysteine + O2 = 3-sulfino-L-alanine + H(+) [RHEA:20441]
